Tricarboxylic acid cycle in Oryzias melastigma

Class: Carbohydrate metabolism. Proteins placed by automatic annotation (unreviewed entries).

Sub-pathway: isocitrate from oxaloacetate
Step 1 of 2: citrate synthase (unknown stereospecificity) (EC 2.3.3.16); citrate (Si)-synthase (EC 2.3.3.1). Genes: ENSOMEG00000021307.1 (A0A3B3DXE0)
  oxaloacetate + acetyl-CoA + H2O = citrate + CoA + H(+) [RHEA:16845]
Step 2 of 2: aconitate hydratase (EC 4.2.1.3). Genes: ENSOMEG00000000704.1 (A0A3B3DAT0)
  citrate = D-threo-isocitrate [RHEA:10336]

Sub-pathway: succinate from succinyl-CoA (ligase route)
Step 1 of 1: succinate--CoA ligase (ADP-forming) (EC 6.2.1.5). Genes: SUCLA2 (A0A3B3BKE1)
  succinate + ATP + CoA = succinyl-CoA + ADP + phosphate [RHEA:17661]
Step 1 of 1: succinate--CoA ligase (ADP-forming) (EC 6.2.1.5); succinate--CoA ligase (GDP-forming) (EC 6.2.1.4). Genes: SUCLG1 (A0A3B3BRF4)
  succinate + ATP + CoA = succinyl-CoA + ADP + phosphate [RHEA:17661]
  GTP + succinate + CoA = succinyl-CoA + GDP + phosphate [RHEA:22120]
Step 1 of 1: succinate--CoA ligase (GDP-forming) (EC 6.2.1.4). Genes: ENSOMEG00000010077.1 (A0A3B3BU33)
  GTP + succinate + CoA = succinyl-CoA + GDP + phosphate [RHEA:22120]

Sub-pathway: fumarate from succinate (eukaryal route)
Step 1 of 1: succinate dehydrogenase (EC 1.3.5.1). Genes: ENSOMEG00000017294.1 (A0A3B3CCL3)
  a quinone + succinate = fumarate + a quinol [RHEA:40523]
  (R)-malate + a quinone = enol-oxaloacetate + a quinol [RHEA:79827]
  (S)-malate + a quinone = enol-oxaloacetate + a quinol [RHEA:79831]
  a ubiquinone + succinate = a ubiquinol + fumarate [RHEA:13713]
Step 1 of 1: succinate dehydrogenase (EC 1.3.5.1). Genes: ENSOMEG00000015636.1 (A0A3B3CAP6), ENSOMEG00000002556.1 (A0A3B3D036)
  a quinone + succinate = fumarate + a quinol [RHEA:40523]
  (S)-malate + a quinone = enol-oxaloacetate + a quinol [RHEA:79831]
  (R)-malate + a quinone = enol-oxaloacetate + a quinol [RHEA:79827]
Step 1 of 1: succinate dehydrogenase (EC 1.3.5.1). Genes: ENSOMEG00000017294.1 (A0A3B3CCJ4)
  a quinone + succinate = fumarate + a quinol [RHEA:40523]
  (S)-malate + a quinone = enol-oxaloacetate + a quinol [RHEA:79831]
  (R)-malate + a quinone = enol-oxaloacetate + a quinol [RHEA:79827]
  a ubiquinone + succinate = a ubiquinol + fumarate [RHEA:13713]

Sub-pathway: (S)-malate from fumarate
Step 1 of 1: fumarate hydratase (EC 4.2.1.2). Genes: FH (A0A3B3BSS0)
  (S)-malate = fumarate + H2O [RHEA:12460]
